DNA replication in Mycolicibacterium peregrinum

Class: Genetic information processing. Proteins placed by automatic annotation (unreviewed entries).

Member: ribonucleoside-diphosphate reductase (EC 1.17.4.1). Genes: nrdF (EJD98_09355, A0A1A0RGZ6), nrdE (EJD98_09445, A0A4Z0HQE6)
  a 2'-deoxyribonucleoside 5'-diphosphate + [thioredoxin]-disulfide + H2O = a ribonucleoside 5'-diphosphate + [thioredoxin]-dithiol [RHEA:23252]
